L-phenylalanine degradation in Maribacter algicola

Class: Amino-acid degradation. Proteins placed by automatic annotation (unreviewed entries).

Other members. Genes: fahA (DZC72_08835, A0A3R8Q163)
